Transport, Outer Membrane Porin in Neptunomonas phycophila CECT 8716
Subsystem of EMBL GEMs Neptunomonas phycophila CECT 8716, a genome-scale metabolic model of Neptunomonas phycophila CECT 8716. It holds 71 reactions and 3 genes.
The model file names no subsystems; reactions are grouped by the subsystem or pathway that their identifiers have in BiGG, VMH, KEGG or MetaCyc, so a group may be only a fragment of its pathway.

- 3 Hydroxyphenylacetic acid [extracellular space] ⇌ 3 Hydroxyphenylacetic acid [periplasm]. 3 hydroxyphenylacetic acid transport via diffusion extracellular to periplasm, encoded by WP_075172258.1.
- Acetoacetate [extracellular space] ⇌ Acetoacetate [periplasm]. Acetoacetate transport via diffusion (extracellular to periplasm), no gene assigned.
- O-Acetyl-L-serine [extracellular space] ⇌ O-Acetyl-L-serine [periplasm]. O-Acetyl-L-serine transport via diffusion (extracellular to periplasm), no gene assigned.
- Acetate [extracellular space] ⇌ Acetate [periplasm]. Acetate transport via diffusion (extracellular to periplasm), encoded by FLM49_RS02800.
- L-Alanine [extracellular space] ⇌ L-Alanine [periplasm]. L-alanine transport via diffusion (extracellular to periplasm), no gene assigned.
- L-Asparagine [extracellular space] ⇌ L-Asparagine [periplasm]. L-asparagine transport via diffusion (extracellular to periplasm), no gene assigned.
- Arsenite [extracellular space] ⇌ Arsenite [periplasm]. Arsenite transport via diffusion (extracellular to periplasm), no gene assigned.
- L-Aspartate [extracellular space] ⇌ L-Aspartate [periplasm]. L-aspartate transport via diffusion (extracellular to periplasm), no gene assigned.
- Butanesulfonate [extracellular space] ⇌ Butanesulfonate [periplasm]. Butanesulfonate transport via diffusion (extracellular to periplasm), encoded by FLM49_RS02800.
- Butyrate (n-C4:0) [extracellular space] ⇌ Butyrate (n-C4:0) [periplasm]. Butyrate transport via diffusion (extracellular to periplasm), encoded by FLM49_RS02800.
- Calcium [extracellular space] ⇌ Calcium [periplasm]. Calcium (Ca+2) transport via diffusion (extracellular to periplasm) (EC 3.6.3.8), encoded by FLM49_RS02800.
- Cadmium [extracellular space] ⇌ Cadmium [periplasm]. Cadmium (Cd+2) transport via diffusion (extracellular to periplasm), encoded by FLM49_RS02800.
- Cellobiose [extracellular space] ⇌ Cellobiose [periplasm]. Cellobiose transport transport via diffusion extracellular to periplasm, encoded by WP_075172258.1.
- Cellobiose [periplasm] → Cellobiose [cytosol]. Cellobiose transport via permease, no gene assigned.
- Chloride [extracellular space] ⇌ Chloride [periplasm]. Chloride (Cl-1) transport via diffusion (extracellular to periplasm), encoded by FLM49_RS02800.
- CO2 [extracellular space] ⇌ CO2 [periplasm]. CO2 transport via diffusion (extracellular to periplasm), encoded by FLM49_RS02800.
- Co2+ [extracellular space] ⇌ Co2+ [periplasm]. Cobalt (Co+2) transport via diffusion (extracellular to periplasm), encoded by FLM49_RS02800.
- Cu2+ [extracellular space] ⇌ Cu2+ [periplasm]. Copper (Cu+2) transport via diffusion (extracellular to periplasm), encoded by FLM49_RS02800.
- Cu+ [extracellular space] ⇌ Cu+ [periplasm]. Copper (Cu+1) transport via diffusion (extracellular to periplasm), encoded by FLM49_RS02800.
- D Arabinose [extracellular space] ⇌ D Arabinose [periplasm]. D-arabinose transport via diffusion (extracellular to periplasm), encoded by WP_075172258.1.
- Decanoate (n-C10:0) [extracellular space] ⇌ Decanoate (n-C10:0) [periplasm]. Decanoate transport via diffusion (extracellular to periplasm), no gene assigned.
- Ethanesulfonate [extracellular space] ⇌ Ethanesulfonate [periplasm]. Ethanesulfonate transport via diffusion (extracellular to periplasm), encoded by FLM49_RS02800.
- Ethanol [extracellular space] ⇌ Ethanol [periplasm]. Ethanol transport via diffusion (extracellular to periplasm), encoded by FLM49_RS02800.
- Fe2+ [extracellular space] ⇌ Fe2+ [periplasm]. Iron (II) transport via diffusion (extracellular to periplasm), encoded by FLM49_RS02800.
- Fe3+ [extracellular space] ⇌ Fe3+ [periplasm]. Iron (III) transport via diffusion (extracellular to periplasm), encoded by FLM49_RS02800.
- Formate [extracellular space] ⇌ Formate [periplasm]. Formate transport via diffusion (extracellular to periplasm), encoded by FLM49_RS02800.
- Sn-Glycero-3-phosphoethanolamine [extracellular space] ⇌ Sn-Glycero-3-phosphoethanolamine [periplasm]. Glycero-3-phosphoethanolamine transport via diffusion (extracellular to periplasm), no gene assigned.
- D-Glucuronate [extracellular space] ⇌ D-Glucuronate [periplasm]. D-glucuronat transport via diffusion (extracellular to periplasm), encoded by FLM49_RS02800.
- L-Glutamine [extracellular space] ⇌ L-Glutamine [periplasm]. L-glutamine transport via diffusion (extracellular to periplasm), no gene assigned.
- Glycine betaine [extracellular space] ⇌ Glycine betaine [periplasm]. Glycine betaine transport via diffusion (extracellular to periplasm), no gene assigned.
- Glycerol [extracellular space] ⇌ Glycerol [periplasm]. Glycerol transport via diffusion (extracellular to periplasm), encoded by FLM49_RS02800.
- Glycine [extracellular space] ⇌ Glycine [periplasm]. Glycine transport via diffusion (extracellular to periplasm), no gene assigned.
- H2O [extracellular space] ⇌ H2O [periplasm]. H2O transport via diffusion (extracellular to periplasm), encoded by FLM49_RS02800 or FLM49_RS04380 (can also be spontaneous).
- H2 [extracellular space] ⇌ H2 [periplasm]. Hydrogen transport via diffusion (extracellular to periplasm), encoded by FLM49_RS02800.
- L-Histidine [extracellular space] ⇌ L-Histidine [periplasm]. L-histidine transport via diffusion (extracellular to periplasm), no gene assigned.
- H+ [extracellular space] ⇌ H+ [periplasm]. Proton transport via diffusion (extracellular to periplasm), encoded by FLM49_RS02800.
- Hypoxanthine [extracellular space] ⇌ Hypoxanthine [periplasm]. Hypoxanthine transport via diffusion (extracellular to periplasm), encoded by FLM49_RS02800.
- L-Isoleucine [extracellular space] ⇌ L-Isoleucine [periplasm]. L-isoleucine transport via diffusion (extracellular to periplasm), encoded by FLM49_RS02800.
- Isethionic acid [extracellular space] ⇌ Isethionic acid [periplasm]. Isethionate transport via diffusion (extracellular to periplasm), encoded by FLM49_RS02800.
- Potassium [extracellular space] ⇌ Potassium [periplasm]. Potassium transport via diffusion (extracellular to periplasm), encoded by FLM49_RS02800.
- L-Leucine [extracellular space] ⇌ L-Leucine [periplasm]. L-leucine transport via diffusion (extracellular to periplasm), encoded by FLM49_RS02800.
- L-Lysine [extracellular space] ⇌ L-Lysine [periplasm]. L-lysine transport via diffusion (extracellular to periplasm), encoded by FLM49_RS02800.
- Melibiose [extracellular space] ⇌ Melibiose [periplasm]. Melibiose transport via diffusion (extracellular to periplasm), no gene assigned.
- Methanol [extracellular space] ⇌ Methanol [periplasm]. Methanol transport via diffusion (extracellular to periplasm), encoded by FLM49_RS02800.
- L-Methionine [extracellular space] ⇌ L-Methionine [periplasm]. L-methionine transport via diffusion (extracellular to periplasm), no gene assigned.
- Magnesium [extracellular space] ⇌ Magnesium [periplasm]. Magnesium (Mg+2) transport via diffusion (extracellular to periplasm), encoded by FLM49_RS02800.
- Mn2+ [extracellular space] ⇌ Mn2+ [periplasm]. Manganese (Mn+2) transport via diffusion (extracellular to periplasm), encoded by FLM49_RS02800.
- Molybdate [extracellular space] ⇌ Molybdate [periplasm]. Molybdate transport via diffusion (extracellular to periplasm), encoded by FLM49_RS02800.
- Methanesulfonate [extracellular space] ⇌ Methanesulfonate [periplasm]. Methanesulfonate transport via diffusion (extracellular to periplasm), encoded by FLM49_RS02800.
- Sodium [extracellular space] ⇌ Sodium [periplasm]. Sodium transport via diffusion (extracellular to periplasm), encoded by FLM49_RS02800.
- Ammonium [extracellular space] ⇌ Ammonium [periplasm]. Ammonia transport via diffusion (extracellular to periplasm), encoded by FLM49_RS02800 (can also be spontaneous).
- Nickel [extracellular space] ⇌ Nickel [periplasm]. Nickel transport via diffusion (extracellular to periplasm), encoded by FLM49_RS02800.
- Nitrite [extracellular space] ⇌ Nitrite [periplasm]. Nitrite transport via diffusion (extracellular to periplasm), encoded by FLM49_RS02800.
- Nitrate [extracellular space] ⇌ Nitrate [periplasm]. Nitrate transport via diffusion (extracellular to periplasm), encoded by FLM49_RS02800.
- Octanoate (n-C8:0) [extracellular space] ⇌ Octanoate (n-C8:0) [periplasm]. Octanoate transport via diffusion (extracellular to periplasm), no gene assigned.
- Phenylacetaldehyde [extracellular space] ⇌ Phenylacetaldehyde [periplasm]. Phenethylacetaldehyde transport via diffusion (extracellular to periplasm), no gene assigned.
- Phosphate [extracellular space] ⇌ Phosphate [periplasm]. Phosphate transport via diffusion (extracellular to periplasm), encoded by FLM49_RS02800.
- Propionate (n-C3:0) [extracellular space] ⇌ Propionate (n-C3:0) [periplasm]. Propionate transport via diffusion, encoded by FLM49_RS02800.
- Phenylpropanoate [extracellular space] ⇌ Phenylpropanoate [periplasm]. 3-phenylpropionate transport via diffusion (extracellular to periplasm), no gene assigned.
- L-Prolinylglycine [extracellular space] ⇌ L-Prolinylglycine [periplasm]. L-Prolinylglycine transport via diffusion (extracellular to periplasm), no gene assigned.
- Putrescine [extracellular space] ⇌ Putrescine [periplasm]. Putrescine transport via diffusion (extracellular to periplasm), no gene assigned.
- Pyruvate [extracellular space] ⇌ Pyruvate [periplasm]. Pyruvate transport via diffusion (extracellular to periplasm), encoded by FLM49_RS02800.
- Raffinose [extracellular space] ⇌ Raffinose [periplasm]. Raffinose transport transport via diffusion extracellular to periplasm, encoded by WP_075172258.1.
- D-Ribose [extracellular space] ⇌ D-Ribose [periplasm]. Ribose transport via diffusion (extracellular to periplasm), no gene assigned.
- Sulfate [extracellular space] ⇌ Sulfate [periplasm]. Sulfate transport via diffusion (extracellular to periplasm), encoded by FLM49_RS02800.
- Taurine [extracellular space] ⇌ Taurine [periplasm]. Taurine transport via diffusion (extracellular to periplasm), encoded by FLM49_RS02800.
- L-Threonine [extracellular space] ⇌ L-Threonine [periplasm]. L-threonine transport via diffusion (extracellular to periplasm), no gene assigned.
- Trehalose [extracellular space] ⇌ Trehalose [periplasm]. Trehalose transport via diffusion (extracellular to periplasm), no gene assigned.
- Uracil [extracellular space] ⇌ Uracil [periplasm]. Uracil transport via diffusion (extracellular to periplasm), no gene assigned.
- L-Valine [extracellular space] ⇌ L-Valine [periplasm]. L-valine transport via diffusion (extracellular to periplasm), encoded by FLM49_RS02800.
- Zinc [extracellular space] ⇌ Zinc [periplasm]. Zinc (Zn+2) transport via diffusion (extracellular to periplasm), encoded by FLM49_RS02800.

Genes: WP_075172258.1, FLM49_RS02800, FLM49_RS04380